# Protein biosynthesis > ribosome biogenesis > small ribosomal subunit (SSU) > SSU processome > pre-40S ribosomal subunit nuclear assembly > UtpB module > assembly factor (UTP18)

Organism: Lonicera japonica
Source: MapMan bin assignment (PLAZA 5.0)

Genes assigned to this bin (2):
- Lj1C59T1
- Lj1P543T22

Identifier: 17.1.3.2.1.3.1
Parent bin: Protein biosynthesis > ribosome biogenesis > small ribosomal subunit (SSU) > SSU processome > pre-40S ribosomal subunit nuclear assembly > UtpB module
